Organism: Acinetobacter puyangensis. Proteins placed by automatic annotation (unreviewed entries).

Sub-pathway: 3-deoxy-D-manno-octulosonate from D-ribulose 5-phosphate
Step 2 of 3: 3-deoxy-8-phosphooctulonate synthase (EC 2.5.1.55). Genes: kdsA (SAMN05421731_102207, A0A240E769)
  D-arabinose 5-phosphate + phosphoenolpyruvate + H2O = 3-deoxy-alpha-D-manno-2-octulosonate-8-phosphate + phosphate [RHEA:14053]

Pathway: 3-deoxy-D-manno-octulosonate biosynthesis (carbohydrate biosynthesis) in Acinetobacter puyangensis.
